Methylglyoxal degradation in Mycoplana dimorpha

Class: Secondary metabolite metabolism. Proteins placed by automatic annotation (unreviewed entries).

Sub-pathway: (R)-lactate from methylglyoxal
Step 2 of 2: hydroxyacylglutathione hydrolase (EC 3.1.2.6). Genes: gloB (C7449_103565, A0A2T5BC40)
  an S-(2-hydroxyacyl)glutathione + H2O = a 2-hydroxy carboxylate + glutathione + H(+) [RHEA:21864]
